Reactions with no subsystem in Saccharomyces eubayanus (part 8 of 11)
Subsystem of Saccharomyces_eubayanus (Yeast-Species-GEMs, models), a genome-scale metabolic model of Saccharomyces eubayanus. It holds 1861 reactions and 398 genes.

1256. TAG (1-18:1, 2-18:1, 3-18:0) transport, ER membrane-lipid particle
   triglyceride (1-18:1, 2-18:1, 3-18:0) [endoplasmic reticulum membrane] ⇌ triglyceride (1-18:1, 2-18:1, 3-18:0) [lipid particle]

1257. TAG (1-18:1, 2-18:1, 3-18:1) transport, ER membrane-lipid particle
   triglyceride (1-18:1, 2-18:1, 3-18:1) [endoplasmic reticulum membrane] ⇌ triglyceride (1-18:1, 2-18:1, 3-18:1) [lipid particle]

1258. ergosteryl palmitoleate transport, ER membrane-lipid particle
   ergosteryl palmitoleate [endoplasmic reticulum membrane] ⇌ ergosteryl palmitoleate [lipid particle]

1259. ergosteryl oleate transport, ER membrane-lipid particle
   ergosteryl oleate [endoplasmic reticulum membrane] ⇌ ergosteryl oleate [lipid particle]

1260. episteryl palmitoleate transport, ER membrane-lipid particle
   episteryl palmitoleate [endoplasmic reticulum membrane] ⇌ episteryl palmitoleate [lipid particle]

1261. episteryl ester hydrolase (16:1), lipid particle, EC 3.1.1.13
   H2O + episteryl palmitoleate → H+ + palmitoleate + episterol  (lipid particle)
   Genes: A0A0L8RE63_SACEU or A0A0L8RE35_SACEU

1262. episteryl oleate transport, ER membrane-lipid particle
   episteryl oleate [endoplasmic reticulum membrane] ⇌ episteryl oleate [lipid particle]

1263. episteryl ester hydrolase (18:1), lipid particle, EC 3.1.1.13
   H2O + episteryl oleate → H+ + oleate + episterol  (lipid particle)
   Genes: A0A0L8RE63_SACEU or A0A0L8RE35_SACEU

1264. fecosteryl palmitoleate transport, ER membrane-lipid particle
   fecosteryl palmitoleate [endoplasmic reticulum membrane] ⇌ fecosteryl palmitoleate [lipid particle]

1265. fecosteryl ester hydrolase (16:1), lipid particle, EC 3.1.1.13
   H2O + fecosteryl palmitoleate → fecosterol + H+ + palmitoleate  (lipid particle)
   Genes: A0A0L8RE63_SACEU or A0A0L8RE35_SACEU

1266. fecosteryl oleate transport, ER membrane-lipid particle
   fecosteryl oleate [endoplasmic reticulum membrane] ⇌ fecosteryl oleate [lipid particle]

1267. fecosteryl ester hydrolase (18:1), lipid particle, EC 3.1.1.13
   H2O + fecosteryl oleate → fecosterol + H+ + oleate  (lipid particle)
   Genes: A0A0L8RE63_SACEU or A0A0L8RE35_SACEU

1268. lanosteryl palmitoleate transport, ER membrane-lipid particle
   lanosteryl palmitoleate [endoplasmic reticulum membrane] ⇌ lanosteryl palmitoleate [lipid particle]

1269. lanosteryl ester hydrolase (16:1), lipid particle, EC 3.1.1.13
   H2O + lanosteryl palmitoleate → H+ + palmitoleate + lanosterol  (lipid particle)
   Genes: A0A0L8RE63_SACEU or A0A0L8RE35_SACEU

1270. lanosteryl oleate transport, ER membrane-lipid particle
   lanosteryl oleate [endoplasmic reticulum membrane] ⇌ lanosteryl oleate [lipid particle]

1271. lanosteryl ester hydrolase (18:1), lipid particle, EC 3.1.1.13
   H2O + lanosteryl oleate → H+ + oleate + lanosterol  (lipid particle)
   Genes: A0A0L8RE63_SACEU or A0A0L8RE35_SACEU

1272. zymosteryl palmitoleate transport, ER membrane-lipid particle
   zymosteryl palmitoleate [endoplasmic reticulum membrane] ⇌ zymosteryl palmitoleate [lipid particle]

1273. zymosteryl ester hydrolase (16:1), lipid particle, EC 3.1.1.13
   H2O + zymosteryl palmitoleate → H+ + zymosterol + palmitoleate  (lipid particle)
   Genes: A0A0L8RE63_SACEU or A0A0L8RE35_SACEU

1274. zymosteryl oleate transport, ER membrane-lipid particle
   zymosteryl oleate [endoplasmic reticulum membrane] ⇌ zymosteryl oleate [lipid particle]

1275. zymosteryl ester hydrolase (18:1), lipid particle, EC 3.1.1.13
   H2O + zymosteryl oleate → H+ + zymosterol + oleate  (lipid particle)
   Genes: A0A0L8RE63_SACEU or A0A0L8RE35_SACEU

1276. phosphatidylcholine (1-16:0, 2-16:1) transport, ER membrane-lipid particle
   phosphatidylcholine (1-16:0, 2-16:1) [endoplasmic reticulum membrane] ⇌ phosphatidylcholine (1-16:0, 2-16:1) [lipid particle]

1277. phosphatidylcholine (1-16:1, 2-16:1) transport, ER membrane-lipid particle
   phosphatidylcholine (1-16:1, 2-16:1) [endoplasmic reticulum membrane] ⇌ phosphatidylcholine (1-16:1, 2-16:1) [lipid particle]

1278. phosphatidylcholine (1-18:0, 2-16:1) transport, ER membrane-lipid particle
   phosphatidylcholine (1-18:0, 2-16:1) [endoplasmic reticulum membrane] ⇌ phosphatidylcholine (1-18:0, 2-16:1) [lipid particle]

1279. phosphatidylcholine (1-18:1, 2-16:1) transport, ER membrane-lipid particle
   phosphatidylcholine (1-18:1, 2-16:1) [endoplasmic reticulum membrane] ⇌ phosphatidylcholine (1-18:1, 2-16:1) [lipid particle]

1280. phosphatidylcholine (1-16:0, 2-18:1) transport, ER membrane-lipid particle
   phosphatidylcholine (1-16:0, 2-18:1) [endoplasmic reticulum membrane] ⇌ phosphatidylcholine (1-16:0, 2-18:1) [lipid particle]

1281. phosphatidylcholine (1-16:1, 2-18:1) transport, ER membrane-lipid particle
   phosphatidylcholine (1-16:1, 2-18:1) [endoplasmic reticulum membrane] ⇌ phosphatidylcholine (1-16:1, 2-18:1) [lipid particle]

1282. phosphatidylcholine (1-18:0, 2-18:1) transport, ER membrane-lipid particle
   phosphatidylcholine (1-18:0, 2-18:1) [endoplasmic reticulum membrane] ⇌ phosphatidylcholine (1-18:0, 2-18:1) [lipid particle]

1283. phosphatidylcholine (1-18:1, 2-18:1) transport, ER membrane-lipid particle
   phosphatidylcholine (1-18:1, 2-18:1) [endoplasmic reticulum membrane] ⇌ phosphatidylcholine (1-18:1, 2-18:1) [lipid particle]

1284. 1-acylglycerophosphocholine (16:0) transport, ER membrane-lipid particle
   1-acylglycerophosphocholine (16:0) [endoplasmic reticulum membrane] ⇌ 1-acylglycerophosphocholine (16:0) [lipid particle]

1285. 1-acylglycerophosphocholine (16:1) transport, ER membrane-lipid particle
   1-acylglycerophosphocholine (16:1) [endoplasmic reticulum membrane] ⇌ 1-acylglycerophosphocholine (16:1) [lipid particle]

1286. 1-acylglycerophosphocholine (18:0) transport, ER membrane-lipid particle
   1-acylglycerophosphocholine (18:0) [endoplasmic reticulum membrane] ⇌ 1-acylglycerophosphocholine (18:0) [lipid particle]

1287. 1-acylglycerophosphocholine (18:1) transport, ER membrane-lipid particle
   1-acylglycerophosphocholine (18:1) [endoplasmic reticulum membrane] ⇌ 1-acylglycerophosphocholine (18:1) [lipid particle]

1288. 1-acylglycerophosphoethanolamine (16:0) transport, ER membrane-lipid particle
   1-acylglycerophosphoethanolamine (16:0) [endoplasmic reticulum membrane] ⇌ 1-acylglycerophosphoethanolamine (16:0) [lipid particle]

1289. 1-acylglycerophosphoethanolamine (16:1) transport, ER membrane-lipid particle
   1-acylglycerophosphoethanolamine (16:1) [endoplasmic reticulum membrane] ⇌ 1-acylglycerophosphoethanolamine (16:1) [lipid particle]

1290. 1-acylglycerophosphoethanolamine (18:0) transport, ER membrane-lipid particle
   1-acylglycerophosphoethanolamine (18:0) [endoplasmic reticulum membrane] ⇌ 1-acylglycerophosphoethanolamine (18:0) [lipid particle]

1291. 1-acylglycerophosphoethanolamine (18:1) transport, ER membrane-lipid particle
   1-acylglycerophosphoethanolamine (18:1) [endoplasmic reticulum membrane] ⇌ 1-acylglycerophosphoethanolamine (18:1) [lipid particle]

1292. phosphatidate (1-16:0, 2-18:1) transport, lipid particle-ER membrane
   phosphatidate (1-16:0, 2-18:1) [lipid particle] ⇌ phosphatidate (1-16:0, 2-18:1) [endoplasmic reticulum membrane]

1293. phosphatidate (1-16:0, 2-18:1) transport, ER membrane-mitochondrial membrane
   phosphatidate (1-16:0, 2-18:1) [endoplasmic reticulum membrane] ⇌ phosphatidate (1-16:0, 2-18:1) [mitochondrial membrane]

1294. phosphatidate (1-16:0, 2-18:1) transport, ER membrane-Golgi membrane
   phosphatidate (1-16:0, 2-18:1) [endoplasmic reticulum membrane] ⇌ phosphatidate (1-16:0, 2-18:1) [Golgi membrane]

1295. PA phosphatase (1-16:0, 2-18:1), Golgi membrane, EC 3.1.3.-, 3.1.3.4
   H2O + phosphatidate (1-16:0, 2-18:1) → phosphate + diglyceride (1-16:0, 2-18:1)  (Golgi membrane)
   Genes: A0A0L8RQ67_SACEU

1296. PA kinase (1-16:0, 2-18:1), Golgi membrane
   phosphatidate (1-16:0, 2-18:1) + ATP ⇌ ADP + 1,2-diacylglycerol 3-diphosphate (1-16:0, 2-18:1)  (Golgi membrane)

1297. DGPP phosphatase (1-16:0, 2-18:1), Golgi membrane, EC 3.1.3.-, 3.1.3.4
   H2O + 1,2-diacylglycerol 3-diphosphate (1-16:0, 2-18:1) → phosphate + phosphatidate (1-16:0, 2-18:1) + H+  (Golgi membrane)
   Genes: A0A0L8RQ67_SACEU

1298. phosphatidate (1-16:0, 2-18:1) transport, ER membrane-vacuolar membrane
   phosphatidate (1-16:0, 2-18:1) [endoplasmic reticulum membrane] ⇌ phosphatidate (1-16:0, 2-18:1) [vacuolar membrane]

1299. PA kinase (1-16:0, 2-18:1), vacuolar membrane
   phosphatidate (1-16:0, 2-18:1) + ATP ⇌ ADP + 1,2-diacylglycerol 3-diphosphate (1-16:0, 2-18:1)  (vacuolar membrane)

1300. phosphatidate (1-16:0, 2-18:1) transport, cell envelope-ER membrane
   phosphatidate (1-16:0, 2-18:1) [cell envelope] ⇌ phosphatidate (1-16:0, 2-18:1) [endoplasmic reticulum membrane]

1301. phosphatidate (1-16:0, 2-18:1) [endoplasmic reticulum membrane] SLIME rxn
   phosphatidate (1-16:0, 2-18:1) [endoplasmic reticulum membrane] → 0.67494 phosphatidate backbone [endoplasmic reticulum membrane] + 0.256429 C16:0 chain [cytoplasm] + 0.282467 C18:1 chain [cytoplasm]
   Note: NOTES: pseudo-reaction part of the SLIMEr formalism (PR #112); units in mg/gDWh

1302. phosphatidate transport
   phosphatidate backbone [endoplasmic reticulum membrane] → phosphatidate backbone [cytoplasm]
   Note: NOTES: pseudo-reaction part of the SLIMEr formalism (PR #112); units in mg/gDWh

1303. phosphatidate (1-16:1, 2-18:1) transport, lipid particle-ER membrane
   phosphatidate (1-16:1, 2-18:1) [lipid particle] ⇌ phosphatidate (1-16:1, 2-18:1) [endoplasmic reticulum membrane]

1304. phosphatidate (1-16:1, 2-18:1) transport, ER membrane-mitochondrial membrane
   phosphatidate (1-16:1, 2-18:1) [endoplasmic reticulum membrane] ⇌ phosphatidate (1-16:1, 2-18:1) [mitochondrial membrane]

1305. phosphatidate (1-16:1, 2-18:1) transport, ER membrane-Golgi membrane
   phosphatidate (1-16:1, 2-18:1) [endoplasmic reticulum membrane] ⇌ phosphatidate (1-16:1, 2-18:1) [Golgi membrane]

1306. PA phosphatase (1-16:1, 2-18:1), Golgi membrane, EC 3.1.3.-, 3.1.3.4
   H2O + phosphatidate (1-16:1, 2-18:1) → phosphate + diglyceride (1-16:1, 2-18:1)  (Golgi membrane)
   Genes: A0A0L8RQ67_SACEU

1307. PA kinase (1-16:1, 2-18:1), Golgi membrane
   phosphatidate (1-16:1, 2-18:1) + ATP ⇌ ADP + 1,2-diacylglycerol 3-diphosphate (1-16:1, 2-18:1)  (Golgi membrane)

1308. DGPP phosphatase (1-16:1, 2-18:1), Golgi membrane, EC 3.1.3.-, 3.1.3.4
   H2O + 1,2-diacylglycerol 3-diphosphate (1-16:1, 2-18:1) → phosphate + phosphatidate (1-16:1, 2-18:1) + H+  (Golgi membrane)
   Genes: A0A0L8RQ67_SACEU

1309. phosphatidate (1-16:1, 2-18:1) transport, ER membrane-vacuolar membrane
   phosphatidate (1-16:1, 2-18:1) [endoplasmic reticulum membrane] ⇌ phosphatidate (1-16:1, 2-18:1) [vacuolar membrane]

1310. PA kinase (1-16:1, 2-18:1), vacuolar membrane
   phosphatidate (1-16:1, 2-18:1) + ATP ⇌ ADP + 1,2-diacylglycerol 3-diphosphate (1-16:1, 2-18:1)  (vacuolar membrane)

1311. phosphatidate (1-16:1, 2-18:1) transport, cell envelope-ER membrane
   phosphatidate (1-16:1, 2-18:1) [cell envelope] ⇌ phosphatidate (1-16:1, 2-18:1) [endoplasmic reticulum membrane]

1312. phosphatidate (1-16:1, 2-18:1) [endoplasmic reticulum membrane] SLIME rxn
   phosphatidate (1-16:1, 2-18:1) [endoplasmic reticulum membrane] → 0.672924 phosphatidate backbone [endoplasmic reticulum membrane] + 0.254413 C16:1 chain [cytoplasm] + 0.282467 C18:1 chain [cytoplasm]
   Note: NOTES: pseudo-reaction part of the SLIMEr formalism (PR #112); units in mg/gDWh

1313. phosphatidate (1-18:0, 2-18:1) transport, lipid particle-ER membrane
   phosphatidate (1-18:0, 2-18:1) [lipid particle] ⇌ phosphatidate (1-18:0, 2-18:1) [endoplasmic reticulum membrane]

1314. phosphatidate (1-18:0, 2-18:1) transport, ER membrane-Golgi membrane
   phosphatidate (1-18:0, 2-18:1) [endoplasmic reticulum membrane] ⇌ phosphatidate (1-18:0, 2-18:1) [Golgi membrane]

1315. PA phosphatase (1-18:0, 2-18:1), Golgi membrane, EC 3.1.3.-, 3.1.3.4
   H2O + phosphatidate (1-18:0, 2-18:1) → phosphate + diglyceride (1-18:0, 2-18:1)  (Golgi membrane)
   Genes: A0A0L8RQ67_SACEU

1316. PA kinase (1-18:0, 2-18:1), Golgi membrane
   phosphatidate (1-18:0, 2-18:1) + ATP ⇌ ADP + 1,2-diacylglycerol 3-diphosphate (1-18:0, 2-18:1)  (Golgi membrane)

1317. DGPP phosphatase (1-18:0, 2-18:1), Golgi membrane, EC 3.1.3.-, 3.1.3.4
   H2O + 1,2-diacylglycerol 3-diphosphate (1-18:0, 2-18:1) → phosphate + phosphatidate (1-18:0, 2-18:1) + H+  (Golgi membrane)
   Genes: A0A0L8RQ67_SACEU

1318. phosphatidate (1-18:0, 2-18:1) transport, ER membrane-vacuolar membrane
   phosphatidate (1-18:0, 2-18:1) [endoplasmic reticulum membrane] ⇌ phosphatidate (1-18:0, 2-18:1) [vacuolar membrane]

1319. PA kinase (1-18:0, 2-18:1), vacuolar membrane
   phosphatidate (1-18:0, 2-18:1) + ATP ⇌ ADP + 1,2-diacylglycerol 3-diphosphate (1-18:0, 2-18:1)  (vacuolar membrane)

1320. phosphatidate (1-18:0, 2-18:1) transport, cell envelope-ER membrane
   phosphatidate (1-18:0, 2-18:1) [cell envelope] ⇌ phosphatidate (1-18:0, 2-18:1) [endoplasmic reticulum membrane]

1321. phosphatidate (1-18:0, 2-18:1) [endoplasmic reticulum membrane] SLIME rxn
   phosphatidate (1-18:0, 2-18:1) [endoplasmic reticulum membrane] → 0.702993 phosphatidate backbone [endoplasmic reticulum membrane] + 0.284483 C18:0 chain [cytoplasm] + 0.282467 C18:1 chain [cytoplasm]
   Note: NOTES: pseudo-reaction part of the SLIMEr formalism (PR #112); units in mg/gDWh

1322. phosphatidate (1-18:1, 2-18:1) transport, lipid particle-ER membrane
   phosphatidate (1-18:1, 2-18:1) [lipid particle] ⇌ phosphatidate (1-18:1, 2-18:1) [endoplasmic reticulum membrane]

1323. phosphatidate (1-18:1, 2-18:1) transport, ER membrane-Golgi membrane
   phosphatidate (1-18:1, 2-18:1) [endoplasmic reticulum membrane] ⇌ phosphatidate (1-18:1, 2-18:1) [Golgi membrane]

1324. PA phosphatase (1-18:1, 2-18:1), Golgi membrane, EC 3.1.3.-, 3.1.3.4
   H2O + phosphatidate (1-18:1, 2-18:1) → phosphate + diglyceride (1-18:1, 2-18:1)  (Golgi membrane)
   Genes: A0A0L8RQ67_SACEU

1325. PA kinase (1-18:1, 2-18:1), Golgi membrane
   phosphatidate (1-18:1, 2-18:1) + ATP ⇌ ADP + 1,2-diacylglycerol 3-diphosphate (1-18:1, 2-18:1)  (Golgi membrane)

1326. DGPP phosphatase (1-18:1, 2-18:1), Golgi membrane, EC 3.1.3.-, 3.1.3.4
   H2O + 1,2-diacylglycerol 3-diphosphate (1-18:1, 2-18:1) → phosphate + phosphatidate (1-18:1, 2-18:1) + H+  (Golgi membrane)
   Genes: A0A0L8RQ67_SACEU

1327. phosphatidate (1-18:1, 2-18:1) transport, ER membrane-vacuolar membrane
   phosphatidate (1-18:1, 2-18:1) [endoplasmic reticulum membrane] ⇌ phosphatidate (1-18:1, 2-18:1) [vacuolar membrane]

1328. PA kinase (1-18:1, 2-18:1), vacuolar membrane
   phosphatidate (1-18:1, 2-18:1) + ATP ⇌ ADP + 1,2-diacylglycerol 3-diphosphate (1-18:1, 2-18:1)  (vacuolar membrane)

1329. phosphatidate (1-18:1, 2-18:1) transport, cell envelope-ER membrane
   phosphatidate (1-18:1, 2-18:1) [cell envelope] ⇌ phosphatidate (1-18:1, 2-18:1) [endoplasmic reticulum membrane]

1330. phosphatidate (1-18:1, 2-18:1) [endoplasmic reticulum membrane] SLIME rxn
   phosphatidate (1-18:1, 2-18:1) [endoplasmic reticulum membrane] → 0.700978 phosphatidate backbone [endoplasmic reticulum membrane] + 0.564934 C18:1 chain [cytoplasm]
   Note: NOTES: pseudo-reaction part of the SLIMEr formalism (PR #112); units in mg/gDWh

1331. phosphatidyl-L-serine (1-16:0, 2-16:1) transport, ER membrane-mitochondrial membrane
   phosphatidyl-L-serine (1-16:0, 2-16:1) [endoplasmic reticulum membrane] ⇌ phosphatidyl-L-serine (1-16:0, 2-16:1) [mitochondrial membrane]

1332. phosphatidyl-L-serine (1-16:1, 2-16:1) transport, ER membrane-mitochondrial membrane
   phosphatidyl-L-serine (1-16:1, 2-16:1) [endoplasmic reticulum membrane] ⇌ phosphatidyl-L-serine (1-16:1, 2-16:1) [mitochondrial membrane]

1333. phosphatidyl-L-serine (1-18:0, 2-16:1) transport, ER membrane-mitochondrial membrane
   phosphatidyl-L-serine (1-18:0, 2-16:1) [endoplasmic reticulum membrane] ⇌ phosphatidyl-L-serine (1-18:0, 2-16:1) [mitochondrial membrane]

1334. phosphatidyl-L-serine (1-18:1, 2-16:1) transport, ER membrane-mitochondrial membrane
   phosphatidyl-L-serine (1-18:1, 2-16:1) [endoplasmic reticulum membrane] ⇌ phosphatidyl-L-serine (1-18:1, 2-16:1) [mitochondrial membrane]

1335. phosphatidyl-L-serine (1-16:0, 2-18:1) transport, ER membrane-mitochondrial membrane
   phosphatidyl-L-serine (1-16:0, 2-18:1) [endoplasmic reticulum membrane] ⇌ phosphatidyl-L-serine (1-16:0, 2-18:1) [mitochondrial membrane]

1336. phosphatidyl-L-serine (1-16:1, 2-18:1) transport, ER membrane-mitochondrial membrane
   phosphatidyl-L-serine (1-16:1, 2-18:1) [endoplasmic reticulum membrane] ⇌ phosphatidyl-L-serine (1-16:1, 2-18:1) [mitochondrial membrane]

1337. phosphatidyl-L-serine (1-18:0, 2-18:1) transport, ER membrane-mitochondrial membrane
   phosphatidyl-L-serine (1-18:0, 2-18:1) [endoplasmic reticulum membrane] ⇌ phosphatidyl-L-serine (1-18:0, 2-18:1) [mitochondrial membrane]

1338. phosphatidyl-L-serine (1-18:1, 2-18:1) transport, ER membrane-mitochondrial membrane
   phosphatidyl-L-serine (1-18:1, 2-18:1) [endoplasmic reticulum membrane] ⇌ phosphatidyl-L-serine (1-18:1, 2-18:1) [mitochondrial membrane]

1339. phosphatidylethanolamine (1-16:0, 2-16:1) transport, mitochondrial membrane-ER membrane
   phosphatidylethanolamine (1-16:0, 2-16:1) [mitochondrial membrane] ⇌ phosphatidylethanolamine (1-16:0, 2-16:1) [endoplasmic reticulum membrane]

1340. phosphatidylethanolamine (1-16:0, 2-16:1) [endoplasmic reticulum membrane] SLIME rxn
   phosphatidylethanolamine (1-16:0, 2-16:1) [endoplasmic reticulum membrane] → 0.689954 phosphatidylethanolamine backbone [endoplasmic reticulum membrane] + 0.256429 C16:0 chain [cytoplasm] + 0.254413 C16:1 chain [cytoplasm]
   Note: NOTES: pseudo-reaction part of the SLIMEr formalism (PR #112); units in mg/gDWh

1341. phosphatidylethanolamine transport, ER membrane-cytoplasm
   phosphatidylethanolamine backbone [endoplasmic reticulum membrane] ⇌ phosphatidylethanolamine backbone [cytoplasm]
   Note: NOTES: pseudo-reaction part of the SLIMEr formalism (PR #112); units in mg/gDWh

1342. phosphatidylethanolamine (1-16:0, 2-16:1) transport, ER membrane-lipid particle
   phosphatidylethanolamine (1-16:0, 2-16:1) [endoplasmic reticulum membrane] ⇌ phosphatidylethanolamine (1-16:0, 2-16:1) [lipid particle]

1343. phosphatidylethanolamine (1-16:0, 2-16:1) transport, Golgi membrane-ER membrane
   phosphatidylethanolamine (1-16:0, 2-16:1) [Golgi membrane] ⇌ phosphatidylethanolamine (1-16:0, 2-16:1) [endoplasmic reticulum membrane]
   Genes: A0A0L8RL89_SACEU or A0A0L8RNC1_SACEU or A0A0L8RPX7_SACEU

1344. phosphatidylethanolamine (1-16:0, 2-16:1) transport, vacuolar membrane-ER membrane
   phosphatidylethanolamine (1-16:0, 2-16:1) [vacuolar membrane] ⇌ phosphatidylethanolamine (1-16:0, 2-16:1) [endoplasmic reticulum membrane]

1345. phosphatidylethanolamine (1-16:0, 2-16:1) transport, ER membrane-cell envelope
   phosphatidylethanolamine (1-16:0, 2-16:1) [endoplasmic reticulum membrane] ⇌ phosphatidylethanolamine (1-16:0, 2-16:1) [cell envelope]
   Genes: A0A0L8RL89_SACEU or A0A0L8RNC1_SACEU or A0A0L8RPX7_SACEU

1346. phosphatidylethanolamine (1-16:1, 2-16:1) transport, mitochondrial membrane-ER membrane
   phosphatidylethanolamine (1-16:1, 2-16:1) [mitochondrial membrane] ⇌ phosphatidylethanolamine (1-16:1, 2-16:1) [endoplasmic reticulum membrane]

1347. phosphatidylethanolamine (1-16:1, 2-16:1) [endoplasmic reticulum membrane] SLIME rxn
   phosphatidylethanolamine (1-16:1, 2-16:1) [endoplasmic reticulum membrane] → 0.687939 phosphatidylethanolamine backbone [endoplasmic reticulum membrane] + 0.508826 C16:1 chain [cytoplasm]
   Note: NOTES: pseudo-reaction part of the SLIMEr formalism (PR #112); units in mg/gDWh

1348. phosphatidylethanolamine (1-16:1, 2-16:1) transport, ER membrane-lipid particle
   phosphatidylethanolamine (1-16:1, 2-16:1) [endoplasmic reticulum membrane] ⇌ phosphatidylethanolamine (1-16:1, 2-16:1) [lipid particle]

1349. phosphatidylethanolamine (1-16:1, 2-16:1) transport, Golgi membrane-ER membrane
   phosphatidylethanolamine (1-16:1, 2-16:1) [Golgi membrane] ⇌ phosphatidylethanolamine (1-16:1, 2-16:1) [endoplasmic reticulum membrane]
   Genes: A0A0L8RL89_SACEU or A0A0L8RNC1_SACEU or A0A0L8RPX7_SACEU

1350. phosphatidylethanolamine (1-16:1, 2-16:1) transport, vacuolar membrane-ER membrane
   phosphatidylethanolamine (1-16:1, 2-16:1) [vacuolar membrane] ⇌ phosphatidylethanolamine (1-16:1, 2-16:1) [endoplasmic reticulum membrane]

1351. phosphatidylethanolamine (1-16:1, 2-16:1) transport, ER membrane-cell envelope
   phosphatidylethanolamine (1-16:1, 2-16:1) [endoplasmic reticulum membrane] ⇌ phosphatidylethanolamine (1-16:1, 2-16:1) [cell envelope]
   Genes: A0A0L8RL89_SACEU or A0A0L8RNC1_SACEU or A0A0L8RPX7_SACEU

1352. phosphatidylethanolamine (1-18:0, 2-16:1) transport, mitochondrial membrane-ER membrane
   phosphatidylethanolamine (1-18:0, 2-16:1) [mitochondrial membrane] ⇌ phosphatidylethanolamine (1-18:0, 2-16:1) [endoplasmic reticulum membrane]

1353. phosphatidylethanolamine (1-18:0, 2-16:1) [endoplasmic reticulum membrane] SLIME rxn
   phosphatidylethanolamine (1-18:0, 2-16:1) [endoplasmic reticulum membrane] → 0.718008 phosphatidylethanolamine backbone [endoplasmic reticulum membrane] + 0.254413 C16:1 chain [cytoplasm] + 0.284483 C18:0 chain [cytoplasm]
   Note: NOTES: pseudo-reaction part of the SLIMEr formalism (PR #112); units in mg/gDWh

1354. phosphatidylethanolamine (1-18:0, 2-16:1) transport, ER membrane-lipid particle
   phosphatidylethanolamine (1-18:0, 2-16:1) [endoplasmic reticulum membrane] ⇌ phosphatidylethanolamine (1-18:0, 2-16:1) [lipid particle]

1355. phosphatidylethanolamine (1-18:0, 2-16:1) transport, Golgi membrane-ER membrane
   phosphatidylethanolamine (1-18:0, 2-16:1) [Golgi membrane] ⇌ phosphatidylethanolamine (1-18:0, 2-16:1) [endoplasmic reticulum membrane]
   Genes: A0A0L8RL89_SACEU or A0A0L8RNC1_SACEU or A0A0L8RPX7_SACEU

1356. phosphatidylethanolamine (1-18:0, 2-16:1) transport, vacuolar membrane-ER membrane
   phosphatidylethanolamine (1-18:0, 2-16:1) [vacuolar membrane] ⇌ phosphatidylethanolamine (1-18:0, 2-16:1) [endoplasmic reticulum membrane]

1357. phosphatidylethanolamine (1-18:0, 2-16:1) transport, ER membrane-cell envelope
   phosphatidylethanolamine (1-18:0, 2-16:1) [endoplasmic reticulum membrane] ⇌ phosphatidylethanolamine (1-18:0, 2-16:1) [cell envelope]
   Genes: A0A0L8RL89_SACEU or A0A0L8RNC1_SACEU or A0A0L8RPX7_SACEU

1358. phosphatidylethanolamine (1-18:1, 2-16:1) transport, mitochondrial membrane-ER membrane
   phosphatidylethanolamine (1-18:1, 2-16:1) [mitochondrial membrane] ⇌ phosphatidylethanolamine (1-18:1, 2-16:1) [endoplasmic reticulum membrane]

1359. phosphatidylethanolamine (1-18:1, 2-16:1) [endoplasmic reticulum membrane] SLIME rxn
   phosphatidylethanolamine (1-18:1, 2-16:1) [endoplasmic reticulum membrane] → 0.715992 phosphatidylethanolamine backbone [endoplasmic reticulum membrane] + 0.254413 C16:1 chain [cytoplasm] + 0.282467 C18:1 chain [cytoplasm]
   Note: NOTES: pseudo-reaction part of the SLIMEr formalism (PR #112); units in mg/gDWh

1360. phosphatidylethanolamine (1-18:1, 2-16:1) transport, ER membrane-lipid particle
   phosphatidylethanolamine (1-18:1, 2-16:1) [endoplasmic reticulum membrane] ⇌ phosphatidylethanolamine (1-18:1, 2-16:1) [lipid particle]

1361. phosphatidylethanolamine (1-18:1, 2-16:1) transport, Golgi membrane-ER membrane
   phosphatidylethanolamine (1-18:1, 2-16:1) [Golgi membrane] ⇌ phosphatidylethanolamine (1-18:1, 2-16:1) [endoplasmic reticulum membrane]
   Genes: A0A0L8RL89_SACEU or A0A0L8RNC1_SACEU or A0A0L8RPX7_SACEU

1362. phosphatidylethanolamine (1-18:1, 2-16:1) transport, vacuolar membrane-ER membrane
   phosphatidylethanolamine (1-18:1, 2-16:1) [vacuolar membrane] ⇌ phosphatidylethanolamine (1-18:1, 2-16:1) [endoplasmic reticulum membrane]

1363. phosphatidylethanolamine (1-18:1, 2-16:1) transport, ER membrane-cell envelope
   phosphatidylethanolamine (1-18:1, 2-16:1) [endoplasmic reticulum membrane] ⇌ phosphatidylethanolamine (1-18:1, 2-16:1) [cell envelope]
   Genes: A0A0L8RL89_SACEU or A0A0L8RNC1_SACEU or A0A0L8RPX7_SACEU

1364. phosphatidylethanolamine (1-16:0, 2-18:1) transport, mitochondrial membrane-ER membrane
   phosphatidylethanolamine (1-16:0, 2-18:1) [mitochondrial membrane] ⇌ phosphatidylethanolamine (1-16:0, 2-18:1) [endoplasmic reticulum membrane]

1365. phosphatidylethanolamine (1-16:0, 2-18:1) [endoplasmic reticulum membrane] SLIME rxn
   phosphatidylethanolamine (1-16:0, 2-18:1) [endoplasmic reticulum membrane] → 0.718008 phosphatidylethanolamine backbone [endoplasmic reticulum membrane] + 0.256429 C16:0 chain [cytoplasm] + 0.282467 C18:1 chain [cytoplasm]
   Note: NOTES: pseudo-reaction part of the SLIMEr formalism (PR #112); units in mg/gDWh

1366. phosphatidylethanolamine (1-16:0, 2-18:1) transport, ER membrane-lipid particle
   phosphatidylethanolamine (1-16:0, 2-18:1) [endoplasmic reticulum membrane] ⇌ phosphatidylethanolamine (1-16:0, 2-18:1) [lipid particle]

1367. phosphatidylethanolamine (1-16:0, 2-18:1) transport, Golgi membrane-ER membrane
   phosphatidylethanolamine (1-16:0, 2-18:1) [Golgi membrane] ⇌ phosphatidylethanolamine (1-16:0, 2-18:1) [endoplasmic reticulum membrane]
   Genes: A0A0L8RL89_SACEU or A0A0L8RNC1_SACEU or A0A0L8RPX7_SACEU

1368. phosphatidylethanolamine (1-16:0, 2-18:1) transport, vacuolar membrane-ER membrane
   phosphatidylethanolamine (1-16:0, 2-18:1) [vacuolar membrane] ⇌ phosphatidylethanolamine (1-16:0, 2-18:1) [endoplasmic reticulum membrane]

1369. phosphatidylethanolamine (1-16:0, 2-18:1) transport, ER membrane-cell envelope
   phosphatidylethanolamine (1-16:0, 2-18:1) [endoplasmic reticulum membrane] ⇌ phosphatidylethanolamine (1-16:0, 2-18:1) [cell envelope]
   Genes: A0A0L8RL89_SACEU or A0A0L8RNC1_SACEU or A0A0L8RPX7_SACEU

1370. phosphatidylethanolamine (1-16:1, 2-18:1) transport, mitochondrial membrane-ER membrane
   phosphatidylethanolamine (1-16:1, 2-18:1) [mitochondrial membrane] ⇌ phosphatidylethanolamine (1-16:1, 2-18:1) [endoplasmic reticulum membrane]

1371. phosphatidylethanolamine (1-16:1, 2-18:1) [endoplasmic reticulum membrane] SLIME rxn
   phosphatidylethanolamine (1-16:1, 2-18:1) [endoplasmic reticulum membrane] → 0.715992 phosphatidylethanolamine backbone [endoplasmic reticulum membrane] + 0.254413 C16:1 chain [cytoplasm] + 0.282467 C18:1 chain [cytoplasm]
   Note: NOTES: pseudo-reaction part of the SLIMEr formalism (PR #112); units in mg/gDWh

1372. phosphatidylethanolamine (1-16:1, 2-18:1) transport, ER membrane-lipid particle
   phosphatidylethanolamine (1-16:1, 2-18:1) [endoplasmic reticulum membrane] ⇌ phosphatidylethanolamine (1-16:1, 2-18:1) [lipid particle]

1373. phosphatidylethanolamine (1-16:1, 2-18:1) transport, Golgi membrane-ER membrane
   phosphatidylethanolamine (1-16:1, 2-18:1) [Golgi membrane] ⇌ phosphatidylethanolamine (1-16:1, 2-18:1) [endoplasmic reticulum membrane]
   Genes: A0A0L8RL89_SACEU or A0A0L8RNC1_SACEU or A0A0L8RPX7_SACEU

1374. phosphatidylethanolamine (1-16:1, 2-18:1) transport, vacuolar membrane-ER membrane
   phosphatidylethanolamine (1-16:1, 2-18:1) [vacuolar membrane] ⇌ phosphatidylethanolamine (1-16:1, 2-18:1) [endoplasmic reticulum membrane]

1375. phosphatidylethanolamine (1-16:1, 2-18:1) transport, ER membrane-cell envelope
   phosphatidylethanolamine (1-16:1, 2-18:1) [endoplasmic reticulum membrane] ⇌ phosphatidylethanolamine (1-16:1, 2-18:1) [cell envelope]
   Genes: A0A0L8RL89_SACEU or A0A0L8RNC1_SACEU or A0A0L8RPX7_SACEU

1376. phosphatidylethanolamine (1-18:0, 2-18:1) transport, mitochondrial membrane-ER membrane
   phosphatidylethanolamine (1-18:0, 2-18:1) [mitochondrial membrane] ⇌ phosphatidylethanolamine (1-18:0, 2-18:1) [endoplasmic reticulum membrane]

1377. phosphatidylethanolamine (1-18:0, 2-18:1) [endoplasmic reticulum membrane] SLIME rxn
   phosphatidylethanolamine (1-18:0, 2-18:1) [endoplasmic reticulum membrane] → 0.746062 phosphatidylethanolamine backbone [endoplasmic reticulum membrane] + 0.284483 C18:0 chain [cytoplasm] + 0.282467 C18:1 chain [cytoplasm]
   Note: NOTES: pseudo-reaction part of the SLIMEr formalism (PR #112); units in mg/gDWh

1378. phosphatidylethanolamine (1-18:0, 2-18:1) transport, ER membrane-lipid particle
   phosphatidylethanolamine (1-18:0, 2-18:1) [endoplasmic reticulum membrane] ⇌ phosphatidylethanolamine (1-18:0, 2-18:1) [lipid particle]

1379. phosphatidylethanolamine (1-18:0, 2-18:1) transport, Golgi membrane-ER membrane
   phosphatidylethanolamine (1-18:0, 2-18:1) [Golgi membrane] ⇌ phosphatidylethanolamine (1-18:0, 2-18:1) [endoplasmic reticulum membrane]
   Genes: A0A0L8RL89_SACEU or A0A0L8RNC1_SACEU or A0A0L8RPX7_SACEU

1380. phosphatidylethanolamine (1-18:0, 2-18:1) transport, vacuolar membrane-ER membrane
   phosphatidylethanolamine (1-18:0, 2-18:1) [vacuolar membrane] ⇌ phosphatidylethanolamine (1-18:0, 2-18:1) [endoplasmic reticulum membrane]

1381. phosphatidylethanolamine (1-18:0, 2-18:1) transport, ER membrane-cell envelope
   phosphatidylethanolamine (1-18:0, 2-18:1) [endoplasmic reticulum membrane] ⇌ phosphatidylethanolamine (1-18:0, 2-18:1) [cell envelope]
   Genes: A0A0L8RL89_SACEU or A0A0L8RNC1_SACEU or A0A0L8RPX7_SACEU

1382. phosphatidylethanolamine (1-18:1, 2-18:1) transport, mitochondrial membrane-ER membrane
   phosphatidylethanolamine (1-18:1, 2-18:1) [mitochondrial membrane] ⇌ phosphatidylethanolamine (1-18:1, 2-18:1) [endoplasmic reticulum membrane]

1383. phosphatidylethanolamine (1-18:1, 2-18:1) [endoplasmic reticulum membrane] SLIME rxn
   phosphatidylethanolamine (1-18:1, 2-18:1) [endoplasmic reticulum membrane] → 0.744046 phosphatidylethanolamine backbone [endoplasmic reticulum membrane] + 0.564934 C18:1 chain [cytoplasm]
   Note: NOTES: pseudo-reaction part of the SLIMEr formalism (PR #112); units in mg/gDWh

1384. phosphatidylethanolamine (1-18:1, 2-18:1) transport, ER membrane-lipid particle
   phosphatidylethanolamine (1-18:1, 2-18:1) [endoplasmic reticulum membrane] ⇌ phosphatidylethanolamine (1-18:1, 2-18:1) [lipid particle]

1385. phosphatidylethanolamine (1-18:1, 2-18:1) transport, Golgi membrane-ER membrane
   phosphatidylethanolamine (1-18:1, 2-18:1) [Golgi membrane] ⇌ phosphatidylethanolamine (1-18:1, 2-18:1) [endoplasmic reticulum membrane]
   Genes: A0A0L8RL89_SACEU or A0A0L8RNC1_SACEU or A0A0L8RPX7_SACEU

1386. phosphatidylethanolamine (1-18:1, 2-18:1) transport, vacuolar membrane-ER membrane
   phosphatidylethanolamine (1-18:1, 2-18:1) [vacuolar membrane] ⇌ phosphatidylethanolamine (1-18:1, 2-18:1) [endoplasmic reticulum membrane]

1387. phosphatidylethanolamine (1-18:1, 2-18:1) transport, ER membrane-cell envelope
   phosphatidylethanolamine (1-18:1, 2-18:1) [endoplasmic reticulum membrane] ⇌ phosphatidylethanolamine (1-18:1, 2-18:1) [cell envelope]
   Genes: A0A0L8RL89_SACEU or A0A0L8RNC1_SACEU or A0A0L8RPX7_SACEU

1388. phosphatidyl-L-serine (1-16:0, 2-16:1) transport, ER membrane-Golgi membrane
   phosphatidyl-L-serine (1-16:0, 2-16:1) [endoplasmic reticulum membrane] ⇌ phosphatidyl-L-serine (1-16:0, 2-16:1) [Golgi membrane]
   Genes: A0A0L8RH87_SACEU or A0A0L8RDH4_SACEU

1389. phosphatidyl-L-serine (1-16:1, 2-16:1) transport, ER membrane-Golgi membrane
   phosphatidyl-L-serine (1-16:1, 2-16:1) [endoplasmic reticulum membrane] ⇌ phosphatidyl-L-serine (1-16:1, 2-16:1) [Golgi membrane]
   Genes: A0A0L8RH87_SACEU or A0A0L8RDH4_SACEU

1390. phosphatidyl-L-serine (1-18:0, 2-16:1) transport, ER membrane-Golgi membrane
   phosphatidyl-L-serine (1-18:0, 2-16:1) [endoplasmic reticulum membrane] ⇌ phosphatidyl-L-serine (1-18:0, 2-16:1) [Golgi membrane]
   Genes: A0A0L8RH87_SACEU or A0A0L8RDH4_SACEU

1391. phosphatidyl-L-serine (1-18:1, 2-16:1) transport, ER membrane-Golgi membrane
   phosphatidyl-L-serine (1-18:1, 2-16:1) [endoplasmic reticulum membrane] ⇌ phosphatidyl-L-serine (1-18:1, 2-16:1) [Golgi membrane]
   Genes: A0A0L8RH87_SACEU or A0A0L8RDH4_SACEU

1392. phosphatidyl-L-serine (1-16:0, 2-18:1) transport, ER membrane-Golgi membrane
   phosphatidyl-L-serine (1-16:0, 2-18:1) [endoplasmic reticulum membrane] ⇌ phosphatidyl-L-serine (1-16:0, 2-18:1) [Golgi membrane]
   Genes: A0A0L8RH87_SACEU or A0A0L8RDH4_SACEU

1393. phosphatidyl-L-serine (1-16:1, 2-18:1) transport, ER membrane-Golgi membrane
   phosphatidyl-L-serine (1-16:1, 2-18:1) [endoplasmic reticulum membrane] ⇌ phosphatidyl-L-serine (1-16:1, 2-18:1) [Golgi membrane]
   Genes: A0A0L8RH87_SACEU or A0A0L8RDH4_SACEU

1394. phosphatidyl-L-serine (1-18:0, 2-18:1) transport, ER membrane-Golgi membrane
   phosphatidyl-L-serine (1-18:0, 2-18:1) [endoplasmic reticulum membrane] ⇌ phosphatidyl-L-serine (1-18:0, 2-18:1) [Golgi membrane]
   Genes: A0A0L8RH87_SACEU or A0A0L8RDH4_SACEU

1395. phosphatidyl-L-serine (1-18:1, 2-18:1) transport, ER membrane-Golgi membrane
   phosphatidyl-L-serine (1-18:1, 2-18:1) [endoplasmic reticulum membrane] ⇌ phosphatidyl-L-serine (1-18:1, 2-18:1) [Golgi membrane]
   Genes: A0A0L8RH87_SACEU or A0A0L8RDH4_SACEU

1396. phosphatidyl-L-serine (1-16:0, 2-16:1) transport, ER membrane-vacuolar membrane
   phosphatidyl-L-serine (1-16:0, 2-16:1) [endoplasmic reticulum membrane] ⇌ phosphatidyl-L-serine (1-16:0, 2-16:1) [vacuolar membrane]

1397. phosphatidyl-L-serine (1-16:1, 2-16:1) transport, ER membrane-vacuolar membrane
   phosphatidyl-L-serine (1-16:1, 2-16:1) [endoplasmic reticulum membrane] ⇌ phosphatidyl-L-serine (1-16:1, 2-16:1) [vacuolar membrane]

1398. phosphatidyl-L-serine (1-18:0, 2-16:1) transport, ER membrane-vacuolar membrane
   phosphatidyl-L-serine (1-18:0, 2-16:1) [endoplasmic reticulum membrane] ⇌ phosphatidyl-L-serine (1-18:0, 2-16:1) [vacuolar membrane]

1399. phosphatidyl-L-serine (1-18:1, 2-16:1) transport, ER membrane-vacuolar membrane
   phosphatidyl-L-serine (1-18:1, 2-16:1) [endoplasmic reticulum membrane] ⇌ phosphatidyl-L-serine (1-18:1, 2-16:1) [vacuolar membrane]

1400. phosphatidyl-L-serine (1-16:0, 2-18:1) transport, ER membrane-vacuolar membrane
   phosphatidyl-L-serine (1-16:0, 2-18:1) [endoplasmic reticulum membrane] ⇌ phosphatidyl-L-serine (1-16:0, 2-18:1) [vacuolar membrane]

1401. phosphatidyl-L-serine (1-16:1, 2-18:1) transport, ER membrane-vacuolar membrane
   phosphatidyl-L-serine (1-16:1, 2-18:1) [endoplasmic reticulum membrane] ⇌ phosphatidyl-L-serine (1-16:1, 2-18:1) [vacuolar membrane]

1402. phosphatidyl-L-serine (1-18:0, 2-18:1) transport, ER membrane-vacuolar membrane
   phosphatidyl-L-serine (1-18:0, 2-18:1) [endoplasmic reticulum membrane] ⇌ phosphatidyl-L-serine (1-18:0, 2-18:1) [vacuolar membrane]

1403. phosphatidyl-L-serine (1-18:1, 2-18:1) transport, ER membrane-vacuolar membrane
   phosphatidyl-L-serine (1-18:1, 2-18:1) [endoplasmic reticulum membrane] ⇌ phosphatidyl-L-serine (1-18:1, 2-18:1) [vacuolar membrane]

1404. phosphatidylcholine (1-16:0, 2-16:1) transport, ER membrane-cell envelope
   phosphatidylcholine (1-16:0, 2-16:1) [endoplasmic reticulum membrane] ⇌ phosphatidylcholine (1-16:0, 2-16:1) [cell envelope]

1405. phosphatidylcholine (1-16:1, 2-16:1) transport, ER membrane-cell envelope
   phosphatidylcholine (1-16:1, 2-16:1) [endoplasmic reticulum membrane] ⇌ phosphatidylcholine (1-16:1, 2-16:1) [cell envelope]

1406. phosphatidylcholine (1-18:0, 2-16:1) transport, ER membrane-cell envelope
   phosphatidylcholine (1-18:0, 2-16:1) [endoplasmic reticulum membrane] ⇌ phosphatidylcholine (1-18:0, 2-16:1) [cell envelope]

1407. phosphatidylcholine (1-18:1, 2-16:1) transport, ER membrane-cell envelope
   phosphatidylcholine (1-18:1, 2-16:1) [endoplasmic reticulum membrane] ⇌ phosphatidylcholine (1-18:1, 2-16:1) [cell envelope]

1408. phosphatidylcholine (1-16:0, 2-18:1) transport, ER membrane-cell envelope
   phosphatidylcholine (1-16:0, 2-18:1) [endoplasmic reticulum membrane] ⇌ phosphatidylcholine (1-16:0, 2-18:1) [cell envelope]

1409. phosphatidylcholine (1-16:1, 2-18:1) transport, ER membrane-cell envelope
   phosphatidylcholine (1-16:1, 2-18:1) [endoplasmic reticulum membrane] ⇌ phosphatidylcholine (1-16:1, 2-18:1) [cell envelope]

1410. phosphatidylcholine (1-18:0, 2-18:1) transport, ER membrane-cell envelope
   phosphatidylcholine (1-18:0, 2-18:1) [endoplasmic reticulum membrane] ⇌ phosphatidylcholine (1-18:0, 2-18:1) [cell envelope]

1411. phosphatidylcholine (1-18:1, 2-18:1) transport, ER membrane-cell envelope
   phosphatidylcholine (1-18:1, 2-18:1) [endoplasmic reticulum membrane] ⇌ phosphatidylcholine (1-18:1, 2-18:1) [cell envelope]

1412. phosphatidyl-L-serine (1-16:0, 2-16:1) transport, ER membrane-cell envelope
   phosphatidyl-L-serine (1-16:0, 2-16:1) [endoplasmic reticulum membrane] ⇌ phosphatidyl-L-serine (1-16:0, 2-16:1) [cell envelope]
   Genes: A0A0L8RH87_SACEU

1413. phosphatidyl-L-serine (1-16:1, 2-16:1) transport, ER membrane-cell envelope
   phosphatidyl-L-serine (1-16:1, 2-16:1) [endoplasmic reticulum membrane] ⇌ phosphatidyl-L-serine (1-16:1, 2-16:1) [cell envelope]
   Genes: A0A0L8RH87_SACEU

1414. phosphatidyl-L-serine (1-18:0, 2-16:1) transport, ER membrane-cell envelope
   phosphatidyl-L-serine (1-18:0, 2-16:1) [endoplasmic reticulum membrane] ⇌ phosphatidyl-L-serine (1-18:0, 2-16:1) [cell envelope]
   Genes: A0A0L8RH87_SACEU

1415. phosphatidyl-L-serine (1-18:1, 2-16:1) transport, ER membrane-cell envelope
   phosphatidyl-L-serine (1-18:1, 2-16:1) [endoplasmic reticulum membrane] ⇌ phosphatidyl-L-serine (1-18:1, 2-16:1) [cell envelope]
   Genes: A0A0L8RH87_SACEU